Organism: Physcomitrium patens
Source: MapMan bin assignment (MapMan store resource 542)

Genes assigned to this bin (1):
- pp3c7_5540v3.1

MapMan bin: Chromatin organisation > DNA methylation > ROS1-mediated DNA demethylation > regulatory factor (MEM1)
Identifier: 12.5.3.3
Parent bin: Chromatin organisation > DNA methylation > ROS1-mediated DNA demethylation
